S-adenosylmethioninamine biosynthesis in Siccibacter turicensis

Class: Amine and polyamine biosynthesis. Proteins placed by automatic annotation (unreviewed entries).

Sub-pathway: S-adenosylmethioninamine from S-adenosyl-L-methionine
Step 1 of 1: adenosylmethionine decarboxylase (EC 4.1.1.50). Genes: speD (C7G83_15210, A0A2P8VHD8)
  S-adenosyl-L-methionine + H(+) = S-adenosyl 3-(methylsulfanyl)propylamine + CO2 [RHEA:15981]
